Tricarboxylic acid cycle in Moraxella lacunata

Class: Carbohydrate metabolism. Proteins placed by automatic annotation (unreviewed entries).

Sub-pathway: fumarate from succinate (eukaryal route)
Step 1 of 1: succinate dehydrogenase (EC 1.3.5.1). Genes: sdhA (NCTC7911_02616, A0A378QLL4)
  a quinone + succinate = fumarate + a quinol [RHEA:40523]

Sub-pathway: (S)-malate from fumarate
Step 1 of 1: fumarate hydratase (EC 4.2.1.2). Genes: fumC (NCTC7911_01435, A0A378QHC1)
  (S)-malate = fumarate + H2O [RHEA:12460]

Sub-pathway: oxaloacetate from (S)-malate (quinone route)
Step 1 of 1: malate dehydrogenase (quinone) (EC 1.1.5.4). Genes: mqo_2 (NCTC7911_01019, A0A378QG35), mqo_1 (NCTC7911_01018, A0A378QGM5)
  (S)-malate + a quinone = a quinol + oxaloacetate [RHEA:46012]

Sub-pathway: isocitrate from oxaloacetate
Step 1 of 2: citrate synthase (unknown stereospecificity) (EC 2.3.3.16); citrate (Si)-synthase (EC 2.3.3.1). Genes: gltA (NCTC7911_02613, A0A378QKF8)
  oxaloacetate + acetyl-CoA + H2O = citrate + CoA + H(+) [RHEA:16845]
Step 1 of 2: citrate synthase (unknown stereospecificity) (EC 2.3.3.16); citrate (Si)-synthase (EC 2.3.3.1); 2-methylcitrate synthase (EC 2.3.3.5). Genes: prpC (NCTC7911_01993, A0A378QJV1)
  oxaloacetate + acetyl-CoA + H2O = citrate + CoA + H(+) [RHEA:16845]
  propanoyl-CoA + oxaloacetate + H2O = (2S,3S)-2-methylcitrate + CoA + H(+) [RHEA:23780]
Step 2 of 2: aconitate hydratase (EC 4.2.1.3); 2-methylisocitrate dehydratase (EC 4.2.1.99). Genes: acnB (NCTC7911_01725, A0A378QIL1)
  citrate = D-threo-isocitrate [RHEA:10336]
  (2S,3R)-3-hydroxybutane-1,2,3-tricarboxylate = 2-methyl-cis-aconitate + H2O [RHEA:17941]

Not placed at a step:
Other members. Genes: sdhD (NCTC7911_02615, A0A1V4GSN3)
